Pathway: Starch and sucrose metabolism - Halomonas qaidamensis
KEGG pathway hqd00500
Organism: Halomonas qaidamensis (Prokaryotes > Bacteria > other Gammaproteobacteria > Halomonas)
Projected from a reference pathway through KEGG orthologs, so not all of it need apply to this organism.
Class: Metabolism > Carbohydrate metabolism

Reactions:
- D-Glucose 1-phosphate => UDP-glucose. UTP + D-Glucose 1-phosphate <=> Diphosphate + UDP-glucose (R00289, EC 2.7.7.9). Catalysed by UTP--glucose-1-phosphate uridylyltransferase: K1Y77_11070.
- D-Glucose 1-phosphate <=> D-Glucose 6-phosphate (R08639, EC 5.4.2.2). Catalysed by phosphoglucomutase: pgm (K1Y77_11080); phosphomannomutase / phosphoglucomutase: K1Y77_02280.
- D-Glucose => D-Glucose 6-phosphate. ATP + D-Glucose <=> ADP + D-Glucose 6-phosphate (R00299, EC 2.7.1.2). Catalysed by glucokinase: glk (K1Y77_06650).
- D-Glucose 6-phosphate <=> D-Fructose 6-phosphate (R00771, EC 5.3.1.9). Catalysed by glucose-6-phosphate isomerase: pgi (K1Y77_06460), pgi (K1Y77_10590), pgi (K1Y77_11075).
- Maltose => D-Glucose. Maltose + H2O <=> 2 D-Glucose (R00028, EC 3.2.1.20). Catalysed by alpha-glucosidase: K1Y77_06510, K1Y77_06540.
- Sucrose => D-Glucose + D-Fructose. Sucrose + H2O <=> D-Fructose + D-Glucose (R00801, EC 3.2.1.20). Catalysed by alpha-glucosidase: K1Y77_06510, K1Y77_06540.
- D-Fructose => D-Fructose 6-phosphate. ATP + D-Fructose <=> ADP + D-Fructose 6-phosphate (R00760, EC 2.7.1.4). Catalysed by fructokinase: K1Y77_06640.
